# Flagellar assembly - Hwangdonia lutea
KEGG pathway hws02040
Organism: Hwangdonia lutea (Prokaryotes > Bacteria > Bacteroidota > Hwangdonia)
Genes are placed on KEGG's reference pathway by orthology. The organism may not use every step.
Only part of this genome's gene assignments is listed here.
Class: Cellular Processes > Cell motility

## Genes
* rpoN (RNZ46_08545): RNA polymerase sigma-54 factor [K03092]
